DTDP-L-rhamnose biosynthesis in Euzebya pacifica

Class: Carbohydrate biosynthesis. Proteins placed by automatic annotation (unreviewed entries).

Member: dTDP-4-dehydrorhamnose 3,5-epimerase (EC 5.1.3.13). Genes: DVS28_a0779 (A0A346XTD3)
  dTDP-4-dehydro-6-deoxy-alpha-D-glucose = dTDP-4-dehydro-beta-L-rhamnose [RHEA:16969]
Other members. Genes: DVS28_a0951 (A0A346XTV5)
